External stimuli response > light > red/far red light > substrate adaptor module of CUL4-DDB1 ubiquitin ligase complex > component COP1
Schrenkiella parvula, MapMan bin assignment (PLAZA 5.0)

Identifier: 26.1.1.3.1
Parent bin: External stimuli response > light > red/far red light > substrate adaptor module of CUL4-DDB1 ubiquitin ligase complex

Genes assigned to this bin (1):
- Sp4g15310
